EMBL GEMs Porphyrobacter cryptus DSM 12079: Transport, Outer Membrane
Organism: Porphyrobacter cryptus DSM 12079
15 reactions and 4 genes.
The model file names no subsystems; reactions are grouped by the subsystem or pathway that their identifiers have in BiGG, VMH, KEGG or MetaCyc, so a group may be only a fragment of its pathway.

1. Ketogluconate transport via diffusion  extracellular to periplasm (2DHGLCNtex)
   2-Dehydro-D-gluconate [extracellular space] ⇌ 2-Dehydro-D-gluconate [periplasm]

2. 3-methylbutanoic acid transport via diffusion (extracellular to periplasm) (3MBtex)
   3-Methylbutanoic acid [extracellular space] ⇌ 3-Methylbutanoic acid [periplasm]
   Genes: WP_027442764.1

3. 4-hydroxybenzaldehyde transport via diffusion (extracellular to periplasm) (4HBALDtex)
   4-Hydroxybenzaldehyde [extracellular space] ⇌ 4-Hydroxybenzaldehyde [periplasm]
   Genes: WP_027442764.1

4. 4-Hydroxybenzoate transport (extracellular) (4HBZtex)
   4-Hydroxybenzoate [extracellular space] ⇌ 4-Hydroxybenzoate [periplasm]
   Genes: WP_027442764.1

5. Arsenate transporter (extracellular to periplasm) (ASO4tex)
   Arsenate [extracellular space] ⇌ Arsenate [periplasm]
   Genes: WP_027442764.1

6. Benzaldehyde transport via diffusion (Extra-organism to periplasm) (BZALtex)
   Benzaldehyde [periplasm] ⇌ Benzaldehyde [extracellular space]
   Genes: WP_027442764.1

7. Fe-enterobactin transport via ton system (extracellular) (FEENTERtonex)
   Fe-enterobactin [extracellular space] + H+ [periplasm] → H+ [cytosol] + Fe-enterobactin [periplasm]

8. Guanine transport via diffusion (extracellular to periplasm) (GUAtex)
   Guanine [extracellular space] ⇌ Guanine [periplasm]
   Genes: WP_027442764.1

9. Isobutyrate transport via diffusion (extracellular to periplasm) (IBTtex)
   Isobutyrate [extracellular space] ⇌ Isobutyrate [periplasm]
   Genes: WP_027442764.1

10. Oxalate:Formate antiporter (extracellular to periplasm) (OXFOtex)
   Oxalate [extracellular space] ⇌ Oxalate [periplasm]
   Genes: WP_027442764.1

11. Toluene  outer membrane porin transport (TOLtex)
   Toluene [extracellular space] ⇌ Toluene [periplasm]
   Genes: WP_027442764.1

12. Novobiocin transport via diffusion (extracellular to periplasm) (NOVBCNtex)
   Novobiocin [extracellular space] ⇌ Novobiocin [periplasm]
   Genes: none (spontaneous)

13. Novobiocin transport via TolC system (NOVBCNtpp)
   H+ [periplasm] + Novobiocin [periplasm] → H+ [cytosol] + Novobiocin [extracellular space]
   Genes: WP_027443203.1 and WP_027443204.1 and WP_084625105.1

14. Rifampin transport via diffusion (extracellular to periplasm) (RFAMPtex)
   Rifampin [extracellular space] ⇌ Rifampin [periplasm]
   Genes: none (spontaneous)

15. Rifampin transport via TolC system (RFAMPtpp)
   H+ [periplasm] + Rifampin [periplasm] → H+ [cytosol] + Rifampin [extracellular space]
   Genes: WP_027443203.1 and WP_027443204.1 and WP_084625105.1